Chorismate biosynthesis in Lachnoanaerobaculum saburreum

Class: Metabolic intermediate biosynthesis. Proteins placed by automatic annotation (unreviewed entries).

Sub-pathway: chorismate from D-erythrose 4-phosphate and phosphoenolpyruvate
Step 1 of 7: 3-deoxy-7-phosphoheptulonate synthase (EC 2.5.1.54). Genes: HMPREF1866_01668 (A0A133ZNH9)
  D-erythrose 4-phosphate + phosphoenolpyruvate + H2O = 7-phospho-2-dehydro-3-deoxy-D-arabino-heptonate + phosphate [RHEA:14717]
Step 2 of 7: 3-dehydroquinate synthase (EC 4.2.3.4). Genes: aroB (HMPREF1866_02584, A0A133ZDI7)
  7-phospho-2-dehydro-3-deoxy-D-arabino-heptonate = 3-dehydroquinate + phosphate [RHEA:21968]
Step 3 of 7: 3-dehydroquinate dehydratase (EC 4.2.1.10). Genes: aroQ (HMPREF1866_02048, A0A133ZJ80)
  3-dehydroquinate = 3-dehydroshikimate + H2O [RHEA:21096]
Step 4 of 7: shikimate dehydrogenase (NADP(+)) (EC 1.1.1.25). Genes: aroE (HMPREF1866_02049, A0A133ZJA1)
  shikimate + NADP(+) = 3-dehydroshikimate + NADPH + H(+) [RHEA:17737]
Step 5 of 7: shikimate kinase (EC 2.7.1.71). Genes: aroK (HMPREF1866_00339, A0A133ZYN5), aroK (HMPREF1866_00138, A0A134A0G8)
  shikimate + ATP = 3-phosphoshikimate + ADP + H(+) [RHEA:13121]
Step 6 of 7: 3-phosphoshikimate 1-carboxyvinyltransferase (EC 2.5.1.19). Genes: aroA (HMPREF1866_02060, A0A133ZJC5)
  3-phosphoshikimate + phosphoenolpyruvate = 5-O-(1-carboxyvinyl)-3-phosphoshikimate + phosphate [RHEA:21256]
Step 7 of 7: chorismate synthase (EC 4.2.3.5). Genes: aroC (HMPREF1866_02847, A0A133ZBW4)
  5-O-(1-carboxyvinyl)-3-phosphoshikimate = chorismate + phosphate [RHEA:21020]
